Ccdc188
Organism: Mus musculus (translated from human by orthology)
Evidence: text mining, prediction, high-throughput screens or automatic expansion of pathway diagrams; not curated as such by hand
Identifier: A0A338P6G2

Text-mined or predicted regulation:
- Transcription factors without a cited paper, each regulates transcription of Ccdc188: Thap1, Znf263 [ReMap, DoRothEA confidence D]